Organism: Aliiruegeria lutimaris. Proteins placed by automatic annotation (unreviewed entries).

Sub-pathway: IMP from hypoxanthine
Step 1 of 1: hypoxanthine phosphoribosyltransferase (EC 2.4.2.8). Genes: SAMN04488026_103833 (A0A1G9B5C1)
  GMP + diphosphate = guanine + 5-phospho-alpha-D-ribose 1-diphosphate [RHEA:25424]
  IMP + diphosphate = hypoxanthine + 5-phospho-alpha-D-ribose 1-diphosphate [RHEA:17973]

Pathway: IMP biosynthesis via salvage pathway (purine metabolism) in Aliiruegeria lutimaris.
